Organism: Trochodendron aralioides
Source: MapMan bin assignment (PLAZA 5.0)

Ubiquitin-fold (2):
TAR636G2213, TAR362G1246

Regulatory factor (2):
TAR629G0059, TAR629G1722

Regulatory factor (2):
TAR371G0383, TAR629G1181

E2 (1):
TAR362G0557

MapMan bin: Protein homeostasis > autophagy > phagophore expansion > ATG12-ATG5-ATG16 conjugation system
Identifier: 19.3.3.3
Parent bin: Protein homeostasis > autophagy > phagophore expansion
Child terms with annotated genes: Protein homeostasis > autophagy > phagophore expansion > ATG12-ATG5-ATG16 conjugation system > ubiquitin-fold protein (ATG12) (2); Protein homeostasis > autophagy > phagophore expansion > ATG12-ATG5-ATG16 conjugation system > regulatory factor (ATG5) (2); Protein homeostasis > autophagy > phagophore expansion > ATG12-ATG5-ATG16 conjugation system > regulatory factor (ATG16) (2); Protein homeostasis > autophagy > phagophore expansion > ATG12-ATG5-ATG16 conjugation system > ATG12-conjugation E2 protein (ATG10) (1)
